Organism: Hordeum vulgare subsp. vulgare
Source: BarleyCyc enzyme list, placed on PMN pathways by enzyme name (computationally predicted pathway/genome database)

Reaction steps:
1. H2O + adenosine => D-ribofuranose + adenine (EC 3.2.2.7)
   enzyme: adenosine nucleosidase, encoded by HORVU.MOREX.r3.1HG0062450, HORVU.MOREX.r3.1HG0062760, HORVU.MOREX.r3.1HG0062770, HORVU.MOREX.r3.1HG0062800
2. adenine + 5-phospho-α-D-ribose 1-diphosphate => AMP + diphosphate (EC 2.4.2.7)
   enzyme: adenine phosphoribosyltransferase, encoded by HORVU.MOREX.r3.2HG0179690, HORVU.MOREX.r3.6HG0594230, HORVU.MOREX.r3.5HG0438450

Genes (7): HORVU.MOREX.r3.1HG0062450, HORVU.MOREX.r3.1HG0062760, HORVU.MOREX.r3.1HG0062770, HORVU.MOREX.r3.1HG0062800, HORVU.MOREX.r3.2HG0179690, HORVU.MOREX.r3.6HG0594230, HORVU.MOREX.r3.5HG0438450

Pathway name: adenine and adenosine salvage II

Identifier: PWY-6605
Synonyms: adenosine nucleosides salvage II
Pathway class: Adenine and Adenosine Salvage
Linked pathways: adenosine -> adenosine nucleotides degradation II
Evidence in the reference record: experimental

Summary (from the reference record of this pathway):
Adenosine nucleotides can be synthesized de novo. In that route AMP (AMP) is synthesized via inosine-5'-phosphate (IMP) and adenylo-succinate, which is converted to AMP by the action of adenylosuccinate lyase (see adenosine nucleotides de novo biosynthesis). Note that the free base adenine or the ribonucleoside adenosine are not produced via the de novo pathway. Many organisms can also recycle adenosine nucleotides by a combination of degradation and salvage pathways. The degradation pathways are responsible for the conversion of the nucleotides to the nucleoside (adenosine) and free base form (adenine), and further degradation to compounds that can be catabolized to basic building blocks (for example, see adenosine nucleotides degradation II). The pathway described here is found in both prokaryotic and eukaryotic organisms. In it the purine nucleoside is first hydrolyzed to ribose and an adenine base by nucleoside hydrolases. The bases are then converted to the mononucleotide form AMP by adenine-guanine phosphoribosyltransferase, which utilizes 5-phospho-α-D-ribose 1-diphosphate. The pathway has been described in both prokaryotes [PMID 4328693, 11027694] and green plants [PMID 861230, 12010467]. Other routes from adenosine to AMP are described in adenine and adenosine salvage I and adenine and adenosine salvage VI.
